Clusters of the STRING functional association network
Organism: Oryza sativa Japonica Group

J-protein Zuotin/DnaJC2, and Universal stress protein A family: Q0DPY0_ORYSJ, Q2QNV3_ORYSJ, Q33BA9_ORYSJ, Q84PV0_ORYSJ, Q8S292_ORYSJ
Mixed, incl. SANT domain, and Interferon-related developmental regulator: A0A0P0V5P4, A0A0P0VGI3, A0A0P0VPH1, A0A0P0VYQ7, A0A0P0W9B8, A0A0P0WBX0, A0A0P0WGF6, A0A0P0WIG3, A0A0P0WLF5, A0A0P0X0K4, A0A0P0X6N9, A0A0P0XFU3, A0A0P0XKM3, A0A0P0XNQ7, A0A0P0XXX5, A0A0P0XY89, A0A0P0XZR9, A0A0P0Y2A6, A0A0P0Y2Y9, A0A0P0Y5S9, OsJ_05284, B7EXZ6_ORYSJ, B9F609_ORYSJ, C7J4T1_ORYSJ, Q0DY68_ORYSJ, Q0JL02_ORYSJ, Q2QLJ4_ORYSJ, Q2QRI4_ORYSJ, Q5N8H2_ORYSJ, Q5N9B7_ORYSJ, Q5VMH0_ORYSJ, Q5VP66_ORYSJ, Q5VS69_ORYSJ, Q5Z5B9_ORYSJ, Q60EH1_ORYSJ, Q653W1_ORYSJ, Q655F1_ORYSJ, Q65XC3_ORYSJ, Q6ETD8_ORYSJ, Q6I5E6_ORYSJ, Q6K8N6_ORYSJ, Q6Z6K6_ORYSJ, Q6Z6K8_ORYSJ, Q6Z8V2_ORYSJ, Q6ZCR7_ORYSJ, Q6ZHD2_ORYSJ, Q6ZIP6_ORYSJ, Q75HB6_ORYSJ, Q75IQ0_ORYSJ, Q75K55_ORYSJ, MYBS2, MYBS3, Q7XIX3_ORYSJ, Q84PW5_ORYSJ, Q8W0M6_ORYSJ, Q9LEA0_ORYSJ
Mixed, incl. SANT domain, and Interferon-related developmental regulator: A0A0P0V5P4, A0A0P0VGI3, A0A0P0VPH1, A0A0P0VYQ7, A0A0P0W9B8, A0A0P0WBX0, A0A0P0WGF6, A0A0P0WIG3, A0A0P0WLF5, A0A0P0X0K4, A0A0P0X6N9, A0A0P0XFU3, A0A0P0XKM3, A0A0P0XNQ7, A0A0P0XY89, A0A0P0Y2A6, OsJ_05284, B7EXZ6_ORYSJ, B9F609_ORYSJ, Q0DY68_ORYSJ, Q0JL02_ORYSJ, Q2QLJ4_ORYSJ, Q2QRI4_ORYSJ, Q5N8H2_ORYSJ, Q5N9B7_ORYSJ, Q5VMH0_ORYSJ, Q5VP66_ORYSJ, Q5VS69_ORYSJ, Q5Z5B9_ORYSJ, Q653W1_ORYSJ, Q655F1_ORYSJ, Q65XC3_ORYSJ, Q6ETD8_ORYSJ, Q6I5E6_ORYSJ, Q6K8N6_ORYSJ, Q6Z6K6_ORYSJ, Q6Z6K8_ORYSJ, Q6Z8V2_ORYSJ, Q6ZCR7_ORYSJ, Q6ZHD2_ORYSJ, Q6ZIP6_ORYSJ, Q75HB6_ORYSJ, MYBS2, MYBS3, Q7XIX3_ORYSJ, Q84PW5_ORYSJ, Q8W0M6_ORYSJ, Q9LEA0_ORYSJ
Mixed, incl. Interferon-related developmental regulator, and SANT domain: A0A0P0V5P4, A0A0P0VGI3, A0A0P0VPH1, A0A0P0VYQ7, A0A0P0W9B8, A0A0P0WBX0, A0A0P0WGF6, A0A0P0WIG3, A0A0P0WLF5, A0A0P0X0K4, A0A0P0X6N9, A0A0P0XFU3, A0A0P0XNQ7, A0A0P0XY89, A0A0P0Y2A6, OsJ_05284, B7EXZ6_ORYSJ, B9F609_ORYSJ, Q0JL02_ORYSJ, Q2QLJ4_ORYSJ, Q5VMH0_ORYSJ, Q5VP66_ORYSJ, Q5VS69_ORYSJ, Q5Z5B9_ORYSJ, Q653W1_ORYSJ, Q65XC3_ORYSJ, Q6ETD8_ORYSJ, Q6I5E6_ORYSJ, Q6Z6K6_ORYSJ, Q6Z6K8_ORYSJ, Q6Z8V2_ORYSJ, Q6ZCR7_ORYSJ, Q6ZHD2_ORYSJ, Q6ZIP6_ORYSJ, Q75HB6_ORYSJ, MYBS2, MYBS3, Q7XIX3_ORYSJ, Q84PW5_ORYSJ, Q9LEA0_ORYSJ
Mixed, incl. Interferon-related developmental regulator, and SANT domain: A0A0P0V5P4, A0A0P0VGI3, A0A0P0VPH1, A0A0P0VYQ7, A0A0P0W9B8, A0A0P0WGF6, A0A0P0WLF5, A0A0P0XFU3, A0A0P0XNQ7, A0A0P0Y2A6, OsJ_05284, B7EXZ6_ORYSJ, B9F609_ORYSJ, Q0JL02_ORYSJ, Q2QLJ4_ORYSJ, Q5VMH0_ORYSJ, Q5VP66_ORYSJ, Q5VS69_ORYSJ, Q5Z5B9_ORYSJ, Q653W1_ORYSJ, Q65XC3_ORYSJ, Q6I5E6_ORYSJ, Q6Z6K6_ORYSJ, Q6Z6K8_ORYSJ, Q6Z8V2_ORYSJ, Q6ZCR7_ORYSJ, Q6ZHD2_ORYSJ, Q6ZIP6_ORYSJ, Q75HB6_ORYSJ, MYBS2, MYBS3, Q84PW5_ORYSJ, Q9LEA0_ORYSJ
Mixed, incl. Interferon-related developmental regulator, and SANT domain: A0A0P0V5P4, A0A0P0VGI3, A0A0P0VPH1, A0A0P0VYQ7, A0A0P0W9B8, A0A0P0WGF6, A0A0P0WLF5, A0A0P0XFU3, A0A0P0XNQ7, A0A0P0Y2A6, OsJ_05284, B9F609_ORYSJ, Q0JL02_ORYSJ, Q2QLJ4_ORYSJ, Q5VMH0_ORYSJ, Q5VS69_ORYSJ, Q65XC3_ORYSJ, Q6Z6K6_ORYSJ, Q6Z6K8_ORYSJ, Q6Z8V2_ORYSJ, Q6ZHD2_ORYSJ, Q6ZIP6_ORYSJ, Q75HB6_ORYSJ, MYBS2, MYBS3, Q84PW5_ORYSJ, Q9LEA0_ORYSJ
Mixed, incl. Interferon-related developmental regulator, and SANT domain: A0A0P0VGI3, A0A0P0VPH1, A0A0P0VYQ7, A0A0P0W9B8, A0A0P0WGF6, A0A0P0WLF5, A0A0P0Y2A6, OsJ_05284, B9F609_ORYSJ, Q2QLJ4_ORYSJ, Q5VS69_ORYSJ, Q6Z6K8_ORYSJ, Q6ZHD2_ORYSJ, Q6ZIP6_ORYSJ, Q75HB6_ORYSJ, MYBS2, MYBS3, Q84PW5_ORYSJ
Mixed, incl. Interferon-related developmental regulator, and Membrane-associating domain: A0A0P0VGI3, A0A0P0VPH1, A0A0P0WGF6, A0A0P0WLF5, A0A0P0Y2A6, OsJ_05284, B9F609_ORYSJ, Q5VS69_ORYSJ, Q6Z6K8_ORYSJ, Q6ZHD2_ORYSJ, Q75HB6_ORYSJ, MYBS2, Q84PW5_ORYSJ
Interferon-related developmental regulator, and SANT domain: A0A0P0VGI3, A0A0P0WGF6, A0A0P0WLF5, A0A0P0Y2A6, Q5VS69_ORYSJ, Q6ZHD2_ORYSJ, Q75HB6_ORYSJ, MYBS2
Mixed, incl. J-protein Zuotin/DnaJC2, and mRNA base-pairing post-transcriptional repressor activity: A0A0P0VYQ7, A0A0P0W9B8, Q2QLJ4_ORYSJ, Q6ZIP6_ORYSJ, MYBS3
Mixed, incl. Enoyl-CoA hydratase/isomerase, and Interferon-related developmental regulator: A0A0P0V5P4, A0A0P0XNQ7, Q65XC3_ORYSJ, Q6Z8V2_ORYSJ, Q9LEA0_ORYSJ
Mixed, incl. LDOC1-related, and Thaumatin, conserved site: A0A0N7KLL8, C7IYG9_ORYSJ, Q2R0Y6_ORYSJ, OsJ_033536, Q5Z9C3_ORYSJ, Q6ESX7_ORYSJ, GLU11, LTP1
Nuclear pore, and Cyclosporin A binding: A0A0N7KD26, A0A0N7KF20, A0A0N7KRA2, A0A0N7KRG2, A0A0N7KTI7, A0A0P0VEQ4, A0A0P0VES3, A0A0P0VG25, A0A0P0VG74, A0A0P0VGQ0, A0A0P0VJU4, A0A0P0VL78, A0A0P0VPM8, A0A0P0VUU9, A0A0P0W409, A0A0P0W782, A0A0P0W852, A0A0P0WEN1, A0A0P0WPR1, A0A0P0WV75, A0A0P0X7U0, A0A0P0XRC0, A0A0P0XSU3, A0A0P0XW29, A0A0P0Y588, A0A0P0Y7I3, B7F8R8_ORYSJ, B9GC17_ORYSJ, C7JA03_ORYSJ, Q0DIY4_ORYSJ, Q0E2Z5_ORYSJ, Q0ING6_ORYSJ, Q0IUV5_ORYSJ, Q0JHL7_ORYSJ, Q10FH5_ORYSJ, Q10LH9_ORYSJ, Q10MW8_ORYSJ, Q10R44_ORYSJ, Q5NAY5_ORYSJ, Q5QN03_ORYSJ, Q5VNZ1_ORYSJ, Q5W645_ORYSJ, Q5Z4E0_ORYSJ, Q5Z9H8_ORYSJ, Q5Z9I0_ORYSJ, Q5ZBF5_ORYSJ, Q65XN1_ORYSJ, Q67UZ2_ORYSJ, Q6F3A8_ORYSJ, Q6YVE2_ORYSJ, Q6Z7R9_ORYSJ, Q6Z8Y7_ORYSJ, Q6ZBS9_ORYSJ, Q7F099_ORYSJ, GATC, Q851A2_ORYSJ, Q8LIZ0_ORYSJ, Q8LQM0_ORYSJ, Q8RYM1_ORYSJ
Nuclear pore: A0A0N7KD26, A0A0N7KF20, A0A0N7KRA2, A0A0N7KRG2, A0A0N7KTI7, A0A0P0VEQ4, A0A0P0VES3, A0A0P0VG25, A0A0P0VG74, A0A0P0VGQ0, A0A0P0VL78, A0A0P0VPM8, A0A0P0VUU9, A0A0P0W409, A0A0P0W782, A0A0P0W852, A0A0P0WEN1, A0A0P0WPR1, A0A0P0XRC0, A0A0P0XSU3, A0A0P0XW29, A0A0P0Y588, A0A0P0Y7I3, B7F8R8_ORYSJ, B9GC17_ORYSJ, C7JA03_ORYSJ, Q0DIY4_ORYSJ, Q0E2Z5_ORYSJ, Q0ING6_ORYSJ, Q0IUV5_ORYSJ, Q0JHL7_ORYSJ, Q10FH5_ORYSJ, Q10LH9_ORYSJ, Q10MW8_ORYSJ, Q10R44_ORYSJ, Q5QN03_ORYSJ, Q5VNZ1_ORYSJ, Q5W645_ORYSJ, Q5Z4E0_ORYSJ, Q5Z9H8_ORYSJ, Q5Z9I0_ORYSJ, Q5ZBF5_ORYSJ, Q67UZ2_ORYSJ, Q6F3A8_ORYSJ, Q6YVE2_ORYSJ, Q6Z7R9_ORYSJ, Q6Z8Y7_ORYSJ, Q6ZBS9_ORYSJ, Q7F099_ORYSJ, GATC, Q851A2_ORYSJ, Q8LIZ0_ORYSJ, Q8LQM0_ORYSJ, Q8RYM1_ORYSJ
Nuclear pore: A0A0N7KRA2, A0A0N7KRG2, A0A0N7KTI7, A0A0P0VEQ4, A0A0P0VES3, A0A0P0VG25, A0A0P0VG74, A0A0P0VGQ0, A0A0P0VL78, A0A0P0VPM8, A0A0P0VUU9, A0A0P0W409, A0A0P0W782, A0A0P0W852, A0A0P0WEN1, A0A0P0WPR1, A0A0P0XRC0, A0A0P0XSU3, A0A0P0Y588, A0A0P0Y7I3, B7F8R8_ORYSJ, B9GC17_ORYSJ, C7JA03_ORYSJ, Q0DIY4_ORYSJ, Q0E2Z5_ORYSJ, Q0ING6_ORYSJ, Q0IUV5_ORYSJ, Q0JHL7_ORYSJ, Q10FH5_ORYSJ, Q10LH9_ORYSJ, Q10MW8_ORYSJ, Q10R44_ORYSJ, Q5QN03_ORYSJ, Q5VNZ1_ORYSJ, Q5W645_ORYSJ, Q5Z4E0_ORYSJ, Q5Z9I0_ORYSJ, Q5ZBF5_ORYSJ, Q67UZ2_ORYSJ, Q6F3A8_ORYSJ, Q6YVE2_ORYSJ, Q6Z7R9_ORYSJ, Q6ZBS9_ORYSJ, Q7F099_ORYSJ, GATC, Q851A2_ORYSJ, Q8LIZ0_ORYSJ, Q8LQM0_ORYSJ, Q8RYM1_ORYSJ
Nuclear pore: A0A0N7KRA2, A0A0N7KRG2, A0A0N7KTI7, A0A0P0VEQ4, A0A0P0VES3, A0A0P0VG25, A0A0P0VGQ0, A0A0P0VL78, A0A0P0VUU9, A0A0P0W409, A0A0P0W782, A0A0P0W852, A0A0P0WEN1, A0A0P0WPR1, A0A0P0XRC0, A0A0P0XSU3, A0A0P0Y588, A0A0P0Y7I3, B7F8R8_ORYSJ, B9GC17_ORYSJ, C7JA03_ORYSJ, Q0DIY4_ORYSJ, Q0E2Z5_ORYSJ, Q0IUV5_ORYSJ, Q0JHL7_ORYSJ, Q10FH5_ORYSJ, Q10LH9_ORYSJ, Q10MW8_ORYSJ, Q10R44_ORYSJ, Q5QN03_ORYSJ, Q5VNZ1_ORYSJ, Q5W645_ORYSJ, Q5Z4E0_ORYSJ, Q5ZBF5_ORYSJ, Q67UZ2_ORYSJ, Q6F3A8_ORYSJ, Q6YVE2_ORYSJ, Q6ZBS9_ORYSJ, Q7F099_ORYSJ, GATC, Q851A2_ORYSJ, Q8LIZ0_ORYSJ, Q8LQM0_ORYSJ, Q8RYM1_ORYSJ
Nuclear pore: A0A0N7KRA2, A0A0N7KRG2, A0A0N7KTI7, A0A0P0VEQ4, A0A0P0VES3, A0A0P0VG25, A0A0P0VL78, A0A0P0VUU9, A0A0P0W782, A0A0P0W852, A0A0P0WEN1, A0A0P0WPR1, A0A0P0XRC0, A0A0P0XSU3, A0A0P0Y588, A0A0P0Y7I3, B9GC17_ORYSJ, Q0E2Z5_ORYSJ, Q0IUV5_ORYSJ, Q0JHL7_ORYSJ, Q10FH5_ORYSJ, Q10LH9_ORYSJ, Q10R44_ORYSJ, Q5QN03_ORYSJ, Q5VNZ1_ORYSJ, Q5W645_ORYSJ, Q5Z4E0_ORYSJ, Q5ZBF5_ORYSJ, Q67UZ2_ORYSJ, Q6F3A8_ORYSJ, Q6YVE2_ORYSJ, Q6ZBS9_ORYSJ, Q7F099_ORYSJ, GATC, Q851A2_ORYSJ, Q8LIZ0_ORYSJ, Q8LQM0_ORYSJ, Q8RYM1_ORYSJ
Structural constituent of nuclear pore, and Nuclear pore membrane glycoprotein 210-like: A0A0N7KRA2, A0A0N7KRG2, A0A0N7KTI7, A0A0P0VEQ4, A0A0P0VES3, A0A0P0VG25, A0A0P0VL78, A0A0P0VUU9, A0A0P0W782, A0A0P0W852, A0A0P0WEN1, A0A0P0WPR1, A0A0P0XRC0, A0A0P0XSU3, A0A0P0Y588, A0A0P0Y7I3, B9GC17_ORYSJ, Q0E2Z5_ORYSJ, Q0JHL7_ORYSJ, Q10LH9_ORYSJ, Q10R44_ORYSJ, Q5QN03_ORYSJ, Q5VNZ1_ORYSJ, Q5Z4E0_ORYSJ, Q5ZBF5_ORYSJ, Q6YVE2_ORYSJ, Q6ZBS9_ORYSJ, Q7F099_ORYSJ, GATC, Q851A2_ORYSJ, Q8LIZ0_ORYSJ, Q8LQM0_ORYSJ, Q8RYM1_ORYSJ
Structural constituent of nuclear pore, and Nuclear pore membrane glycoprotein 210-like: A0A0N7KRA2, A0A0N7KRG2, A0A0P0VEQ4, A0A0P0VES3, A0A0P0VG25, A0A0P0VUU9, A0A0P0W852, A0A0P0WEN1, A0A0P0WPR1, A0A0P0XRC0, A0A0P0XSU3, A0A0P0Y588, A0A0P0Y7I3, Q0E2Z5_ORYSJ, Q0JHL7_ORYSJ, Q10LH9_ORYSJ, Q10R44_ORYSJ, Q5QN03_ORYSJ, Q5Z4E0_ORYSJ, Q5ZBF5_ORYSJ, Q6YVE2_ORYSJ, GATC, Q851A2_ORYSJ, Q8LIZ0_ORYSJ, Q8LQM0_ORYSJ
Structural constituent of nuclear pore: A0A0N7KRG2, A0A0P0VES3, A0A0P0VG25, A0A0P0WEN1, A0A0P0WPR1, A0A0P0Y588, A0A0P0Y7I3, Q0JHL7_ORYSJ, Q10LH9_ORYSJ, Q10R44_ORYSJ, Q5QN03_ORYSJ, Q5Z4E0_ORYSJ, Q5ZBF5_ORYSJ, Q6YVE2_ORYSJ, Q851A2_ORYSJ, Q8LIZ0_ORYSJ, Q8LQM0_ORYSJ
Structural constituent of nuclear pore: A0A0P0VES3, A0A0P0VG25, A0A0P0WEN1, A0A0P0Y588, Q0JHL7_ORYSJ, Q10LH9_ORYSJ, Q5Z4E0_ORYSJ, Q5ZBF5_ORYSJ, Q6YVE2_ORYSJ, Q8LIZ0_ORYSJ, Q8LQM0_ORYSJ
Nuclear pore outer ring, and Nuclear pore complex: A0A0P0WEN1, A0A0P0Y588, Q10LH9_ORYSJ, Q5ZBF5_ORYSJ, Q8LQM0_ORYSJ
Nuclear pore inner ring, and Nucleoporin Nup120/160: A0A0P0VEQ4, A0A0P0VUU9, A0A0P0XSU3, Q0E2Z5_ORYSJ, GATC
Nuclear pore cytoplasmic filaments, and Transcription-dependent tethering of RNA polymerase II gene DNA at nuclear periphery: A0A0P0VL78, B9GC17_ORYSJ, Q5VNZ1_ORYSJ, Q6ZBS9_ORYSJ, Q8RYM1_ORYSJ
Mixed, incl. Histone ubiquitination, and HDMs demethylate histones: A0A0P0V242, A0A0P0V2B0, A0A0P0VLG5, A0A0P0WGA6, A0A0P0WGK9, A0A0P0X1F1, A0A0P0Y079, B9G1J0_ORYSJ, C7J3U6_ORYSJ, Q0DJS7_ORYSJ, Q0DV51_ORYSJ, Q0DYF8_ORYSJ, Q0IVQ5_ORYSJ, Q0IVQ6_ORYSJ, Q0IYG4_ORYSJ, Q0J927_ORYSJ, Q10EP9_ORYSJ, HUB2, Q5SNH4_ORYSJ, Q60EJ0_ORYSJ, Q6H4E3_ORYSJ, Q75KG8_ORYSJ, Q75M01_ORYSJ, Q7XHV1_ORYSJ, Q7XIC8_ORYSJ, HUB1
Mixed, incl. SecA motor DEAD, and Aurora kinase-like: A0A0P0V242, A0A0P0V2B0, A0A0P0WGA6, A0A0P0WGK9, A0A0P0X1F1, A0A0P0Y079, C7J3U6_ORYSJ, Q0DYF8_ORYSJ, Q0J927_ORYSJ, Q10EP9_ORYSJ, Q5SNH4_ORYSJ, Q6H4E3_ORYSJ, Q75KG8_ORYSJ
Mixed, incl. SecA motor DEAD, and Aurora kinase-like: A0A0P0V242, A0A0P0V2B0, A0A0P0Y079, Q10EP9_ORYSJ, Q5SNH4_ORYSJ, Q6H4E3_ORYSJ, Q75KG8_ORYSJ
Mixed, incl. Histone ubiquitination, and Agenet domain: A0A0P0VLG5, B9G1J0_ORYSJ, Q0DJS7_ORYSJ, Q0DV51_ORYSJ, Q0IVQ5_ORYSJ, Q0IVQ6_ORYSJ, HUB2, Q7XHV1_ORYSJ, Q7XIC8_ORYSJ, HUB1
Histone ubiquitination, and Histone H2B: B9G1J0_ORYSJ, Q0DJS7_ORYSJ, HUB2, Q7XIC8_ORYSJ, HUB1
Mixed, incl. Oil body-associated protein-like, and Response to freezing: LEA17, C7J0D8_ORYSJ, EMP1, Q2QN06_ORYSJ, Q5JLS7_ORYSJ, Q5NBN5_ORYSJ, Q6AUN1_ORYSJ, Q6H6L8_ORYSJ, Q6Z3T9_ORYSJ, Q94J20_ORYSJ, Q9AX20_ORYSJ
Protein of unknown function (DUF1264), and Late embryogenesis abundant protein: LEA17, EMP1, Q5NBN5_ORYSJ, Q6AUN1_ORYSJ, Q94J20_ORYSJ
Major pollen allergen Lol pI, and Potato inhibitor I family: P0481E08.13, Q5Z9Z4_ORYSJ, ABCG41, EXPB10, EXPB7
Mannan synthase activity, and Calmodulin-binding domain, plant: A0A0P0VA60, A0A0P0VDF3, A0A0P0WNT1, B7EL48_ORYSJ, CSLE2, Q10R95_ORYSJ, CSLH1, Q5Z8H3_ORYSJ, CSLE1, CSLA6, CSLA2, CSLA5, CSLA1, Q7XI67_ORYSJ, CSLH2, Q7Y169_ORYSJ, CSLA4
Glucomannan 4-beta-mannosyltransferase activity, and Cellulose synthase: A0A0P0VDF3, CSLE2, CSLH1, CSLE1, CSLA6, CSLA2, CSLA5, CSLA1, Q7XI67_ORYSJ, CSLH2, CSLA4
Glucomannan 4-beta-mannosyltransferase activity, and Cellulose synthase: CSLE2, CSLA6, CSLA2, CSLH2, CSLA4
Calmodulin-binding domain, plant, and IQ domain-containing protein IQM: A0A0P0VA60, A0A0P0WNT1, B7EL48_ORYSJ, Q10R95_ORYSJ, Q5Z8H3_ORYSJ, Q7Y169_ORYSJ
Mixed, incl. Syntaxin 6, N-terminal, and Protein DMP: A0A0P0WVJ8, Q339M7_ORYSJ, Q5VNJ6_ORYSJ, Q8LMB0_ORYSJ, CSLF7
Mixed, incl. Cytoskeleton-dependent cytokinesis, and Neprosin activation peptide: A0A0N7KEH6, A0A0N7KLS7, A0A0P0V3Z1, A0A0P0VV73, A0A0P0W5D6, A0A0P0WIV0, A0A0P0WYX4, A0A0P0X171, A0A0P0X6Q4, A0A0P0XTD9, A0A0P0Y151, OsAHL2, B7F980_ORYSJ, B9FLA1_ORYSJ, PIN1B, Q0E0C2_ORYSJ, PIN1D, Q0IRY6_ORYSJ, Q0J045_ORYSJ, TPR2, ROC2, Q0JKN7_ORYSJ, Q10MU8_ORYSJ, TPR3, MAP70.1, Q2R1K9_ORYSJ, Q337C1_ORYSJ, Q5JK80_ORYSJ, HOX29, Q5VPC8_ORYSJ, Q5VQM6_ORYSJ, Q5Z5X8_ORYSJ, CSLD5, Q5Z993_ORYSJ, MAP70.3, PIN1C, Q69QS2_ORYSJ, CESA3, Q69W85_ORYSJ, CESA11, Q69Y39_ORYSJ, CESA1, HOX10, CESA6, B1131G07.1, Q6YXC5_ORYSJ, MAP70.2, CSFL1, Q6ZIY2_ORYSJ, Q6ZL19_ORYSJ, Q7X8A2_ORYSJ, CSLF9, Q7XR93_ORYSJ, Q7XVQ4_ORYSJ, CESA2, CSLF2, CESA8, CESA5, Q8S1F8_ORYSJ, CSLD2
Mixed, incl. Cytoskeleton-dependent cytokinesis, and Neprosin activation peptide: A0A0N7KEH6, A0A0N7KLS7, A0A0P0V3Z1, A0A0P0VV73, A0A0P0W5D6, A0A0P0WIV0, A0A0P0WYX4, A0A0P0X171, A0A0P0XTD9, OsAHL2, B7F980_ORYSJ, B9FLA1_ORYSJ, PIN1B, Q0E0C2_ORYSJ, PIN1D, Q0IRY6_ORYSJ, Q0J045_ORYSJ, TPR2, ROC2, Q10MU8_ORYSJ, TPR3, MAP70.1, Q2R1K9_ORYSJ, Q337C1_ORYSJ, HOX29, Q5VPC8_ORYSJ, Q5Z5X8_ORYSJ, CSLD5, Q5Z993_ORYSJ, MAP70.3, PIN1C, Q69QS2_ORYSJ, CESA3, Q69W85_ORYSJ, CESA11, CESA1, HOX10, CESA6, Q6YXC5_ORYSJ, MAP70.2, CSFL1, Q6ZIY2_ORYSJ, Q6ZL19_ORYSJ, Q7X8A2_ORYSJ, CSLF9, Q7XR93_ORYSJ, CESA2, CSLF2, CESA8, CESA5, Q8S1F8_ORYSJ, CSLD2
Mixed, incl. Plant-type primary cell wall biogenesis, and ETO1-like: A0A0N7KLS7, A0A0P0V3Z1, A0A0P0VV73, A0A0P0W5D6, A0A0P0WYX4, A0A0P0X171, A0A0P0XTD9, OsAHL2, B7F980_ORYSJ, B9FLA1_ORYSJ, Q0IRY6_ORYSJ, Q0J045_ORYSJ, TPR2, Q10MU8_ORYSJ, TPR3, Q337C1_ORYSJ, HOX29, Q5VPC8_ORYSJ, CSLD5, Q69QS2_ORYSJ, CESA3, Q69W85_ORYSJ, CESA11, CESA1, HOX10, CESA6, Q6YXC5_ORYSJ, CSFL1, Q7X8A2_ORYSJ, CSLF9, Q7XR93_ORYSJ, CESA2, CSLF2, CESA8, CESA5, Q8S1F8_ORYSJ
